Organism: Paradevosia shaoguanensis J5-3, genome GCF_016801025.1 (Alphaproteobacteria); 1 of 7 orthologous groups of one pathway present.

- DotG, Type IVB secretion/DNA transfer system protein DotG/IcmE, contains pentapeptide repeats (COG1357): JNE37_RS04385 (WP_203065435.1, 250 aa), JNE37_RS05040 (WP_203065524.1, 276 aa), JNE37_RS12600 (WP_203063070.1, 246 aa), JNE37_RS13230 (WP_203063212.1, 250 aa), JNE37_RS13250 (WP_081899648.1, 250 aa), JNE37_RS17595 (WP_203064028.1, 254 aa), JNE37_RS21820 (WP_203064820.1, 254 aa)
Not found in this genome: DotC (COG6034), DotD (COG6035), DotE (COG6036), DotF (COG6037), DotH (COG6038), DotN (COG6039)

Pathway or system: Type IVB secretion/DNA transfer system.
